MapMan bin: Carbohydrate metabolism > starch metabolism > granule initiation > initiation factor (MRC/PII1)
Species: Selaginella moellendorffii
Database: MapMan bin assignment (PLAZA 5.0)
Identifier: 3.2.1.3
Parent bin: Carbohydrate metabolism > starch metabolism > granule initiation

Genes assigned to this bin (1):
- SMO228G0205
